Quorum sensing - Streptomyces cyaneogriseus
KEGG pathway scw02024
Organism: Streptomyces cyaneogriseus (Prokaryotes > Bacteria > Actinomycetota > Streptomyces)
Projected from a reference pathway through KEGG orthologs, so not all of it need apply to this organism.
Class: Cellular Processes > Cellular community - prokaryotes

[Genes]
* TU94_08795: anthranilate synthase component I [K01657; EC 4.1.3.27]
* TU94_09175: phospho-2-dehydro-3-deoxyheptonate aldolase [K01626; EC 2.5.1.54]
* TU94_09180: anthranilate synthase [K13063; EC 2.6.1.86]
* TU94_02385: Fis family transcriptional regulator [K07667]
* TU94_02650: amino acid permease [K20265]
* TU94_05255: ABC transporter substrate-binding protein [K01999]
* TU94_14480: lipoprotein [K01999]
* TU94_08625: ABC transporter permease [K01997]
* TU94_31670: branched-chain amino acid ABC transporter permease [K01997]
* TU94_31675: branched-chain amino acid ABC transporter permease [K01998]
* TU94_08630: branched-chain amino acid ABC transporter permease [K01998]
* TU94_08635: branched-chain amino acid ABC transporter ATP-binding protein [K01995]
* TU94_31665: branched-chain amino acid ABC transporter ATP-binding protein [K01995]
* TU94_31660: branched-chain amino acid ABC transporter ATP-binding protein [K01996]
* TU94_08640: amino acid ABC transporter ATPase [K01996]
* TU94_07995: pectate lyase [K01728; EC 4.2.2.2]
* TU94_08030: pectate lyase [K01728; EC 4.2.2.2]
* TU94_17770: pectate lyase [K01051; EC 3.1.1.11]
* TU94_29935: pectate lyase [K01728; EC 4.2.2.2]
* TU94_08010: pectate lyase [K01051; EC 3.1.1.11]
* TU94_10675: peptidase [K20273]
* TU94_01785: long-chain fatty acid--CoA ligase [K01897; EC 6.2.1.3]
* TU94_02265: AMP-dependent synthetase [K01897; EC 6.2.1.3]
* TU94_11865: long-chain fatty acid--CoA ligase [K01897; EC 6.2.1.3]
* TU94_18925: long-chain fatty acid--CoA ligase [K01897; EC 6.2.1.3]
* TU94_09245: long-chain fatty acid--CoA ligase [K01897; EC 6.2.1.3]
* TU94_07155: acyl-CoA synthetase [K01897; EC 6.2.1.3]
* TU94_27815: long-chain fatty acid--CoA ligase [K01897; EC 6.2.1.3]
* TU94_29495: AMP-dependent synthetase [K01897; EC 6.2.1.3]
* TU94_11045: AMP-dependent synthetase [K01897; EC 6.2.1.3]
* TU94_15250: Crp/Fnr family transcriptional regulator [K10914]
* TU94_04450: beta-mannosidase [K01218; EC 3.2.1.78]
* TU94_21250: peptide ABC transporter substrate-binding protein [K15580]
* TU94_21255: ABC transporter permease [K15581]
* TU94_21260: peptide ABC transporter permease [K15582]
* TU94_21265: methionine ABC transporter ATP-binding protein [K15583]
* TU94_21270: peptide ABC transporter ATP-binding protein [K10823]
* TU94_23085: peptide ABC transporter substrate-binding protein [K02035]
* TU94_06950: ABC transporter substrate-binding protein [K02035]
* TU94_06955: peptide-binding protein [K02035]
* TU94_24130: ABC transporter substrate-binding protein [K02035]
* TU94_21215: lipoprotein [K02035]
* TU94_21240: ABC transporter [K02035]
* TU94_05410: peptide-binding protein [K02035]
* TU94_23285: ABC transporter substrate-binding protein [K02035]
* TU94_30950: hypothetical protein [K02035]
* TU94_28100: ABC transporter substrate-binding protein [K02035]
* TU94_23090: ABC transporter permease [K02033]
* TU94_24125: ABC transporter permease [K02033]
* TU94_21235: ABC transporter permease [K02033]
* TU94_30955: ABC transporter permease [K02033]
* TU94_23080: peptide ABC transporter permease [K02034]
* TU94_24120: ABC transporter permease [K02034]
* TU94_21245: ABC transporter permease [K02034]
* TU94_30960: ABC transporter permease [K02034]
* TU94_23095: peptide ABC transporter ATPase [K02031]
* TU94_24115: peptide ABC transporter ATPase [K02031]
* TU94_21230: peptide ABC transporter ATPase [K02031]
* TU94_23275: peptide ABC transporter ATP-binding protein [K02031]
* TU94_23100: peptide ABC transporter ATP-binding protein [K02032]
* TU94_30970: ABC transporter [K02032]
* TU94_21225: peptide ABC transporter ATPase [K02032]
* TU94_16510: protein translocase component YidC [K03217]
* TU94_12470: membrane protein [K03217]
* TU94_26435: preprotein translocase subunit SecD [K12257]
* TU94_19390: preprotein translocase subunit SecE [K03073]
* TU94_08285: preprotein translocase subunit SecG [K03075]
* TU94_19620: preprotein translocase subunit SecY [K03076]
* TU94_06255: preprotein translocase [K03210]
* TU94_13080: preprotein translocase subunit SecA [K03070; EC 7.4.2.8]
* TU94_23660: signal recognition particle [K03106; EC 3.6.5.4]
* TU94_28695: phospholipase C [K01114; EC 3.1.4.3]
